Nucleotide salvage pathway in Alistipes finegoldii DSM 17242
Subsystem of AGORA2 Alistipes finegoldii DSM 17242, a genome-scale metabolic model of Alistipes finegoldii DSM 17242, version 2.01. It holds 3 reactions and 2 genes.

reaction | equation | compartment | EC | gene rule | PMID
Guanine Phosphoribosyltransferase | Guanine + 5-Phospho-alpha-D-ribose 1-diphosphate -> GMP + Diphosphate | cytosol | 2.4.2.22, 2.4.2.7, 2.4.2.8 | g.27343.CDS.73 | -
Hypoxanthine Phosphoribosyltransferase (Hypoxanthine) | Hypoxanthine + 5-Phospho-alpha-D-ribose 1-diphosphate -> IMP + Diphosphate | cytosol | 2.4.2.8 | g.27343.CDS.73 | -
uracil phosphoribosyltransferase | 5-Phospho-alpha-D-ribose 1-diphosphate + uracil -> Diphosphate + UMP | cytosol | 2.4.2.9 | unknown gene and g.27343.CDS.1804 | -

Genes: g.27343.CDS.73, g.27343.CDS.1804